Cell wall organisation > cell wall proteins > hydroxyproline-rich glycoprotein activities
Oropetium thomaeum, MapMan bin assignment (PLAZA 5.0)

Identifier: 21.4.1
Parent bin: Cell wall organisation > cell wall proteins
Child terms with annotated genes: Cell wall organisation > cell wall proteins > hydroxyproline-rich glycoprotein activities > arabinogalactan-protein activities (45); Cell wall organisation > cell wall proteins > hydroxyproline-rich glycoprotein activities > extensin activities (10)

Cell wall organisation > cell wall proteins > hydroxyproline-rich glycoprotein activities > arabinogalactan-protein activities (45):
Ot_Chr1_g11141, Ot_Chr7_gn37767, Ot_Chr9_g20327, Ot_Chr3_g07176, Ot_Chr9_gn39619, Ot_Chr3_g11658, Ot_Chr9_gn39607, Ot_Chr10_g18239, Ot_Chr3_g18660, Ot_Chr4_g07840, Ot_Chr9_gn39283, Ot_Chr4_g07810, Ot_Chr7_g09496, Ot_Chr4_gn35199, Ot_Chr5_g04885, Ot_Chr7_gn37722, Ot_Chr4_g07913, Ot_Chr7_g23125, Ot_Chr2_g05539, Ot_Chr3_g22247, Ot_Chr5_g03036, Ot_Chr5_g03378, Ot_Chr7_g23123, Ot_Chr3_gn33550, Ot_Chr4_g00353,
Ot_Chr9_gn39397, Ot_Chr1_g09272, Ot_Chr4_g08126, Ot_Chr2_g16097, Ot_Chr6_g01444, Ot_Chr4_gn35036, Ot_Chr2_g06494, Ot_Chr2_g05592, Ot_Chr4_g22604, Ot_Chr3_g18845, Ot_Chr4_gn35494, Ot_Chr7_gn37768, Ot_Chr7_g10506, Ot_Chr9_g25525, Ot_Chr9_g14627, Ot_Chr4_gn35259, Ot_Chr4_g23558, Ot_Chr2_g17353, Ot_Chr4_g07909, Ot_Chr7_gn38342

Cell wall organisation > cell wall proteins > hydroxyproline-rich glycoprotein activities > extensin activities (10):
Ot_Chr2_gn32736, Ot_Chr4_gn35201, Ot_Chr3_g11907, Ot_Chr1_g14315, Ot_Chr4_g24555, Ot_Chr7_g16689, Ot_Chr10_gn30279, Ot_Chr3_g13122, Ot_Chr5_g03121, Ot_Chr3_gn33959
